Selenocysteinyl-tRNA(Sec) biosynthesis in Triplophysa tibetana

Class: Aminoacyl-tRNA biosynthesis. Proteins placed by automatic annotation (unreviewed entries).

Sub-pathway: selenocysteinyl-tRNA(Sec) from L-seryl-tRNA(Sec) (archaeal/eukaryal route)
Step 2 of 2: O-phospho-L-seryl-tRNA(Sec):L-selenocysteinyl-tRNA synthase (EC 2.9.1.2). Genes: E1301_Tti015361 (A0A5A9PP44)
  O-phospho-L-seryl-tRNA(Sec) + selenophosphate + H2O = L-selenocysteinyl-tRNA(Sec) + 2 phosphate [RHEA:25041]
